# Protein modification > acetylation > NatC N-terminal acetylase complex

Organism: Lactuca sativa
Source: MapMan bin assignment (PLAZA 5.0)

Protein modification > acetylation > NatC N-terminal acetylase complex > catalytic component NAA30 (1):
Lsat_1_v5_gn_0_22620

Protein modification > acetylation > NatC N-terminal acetylase complex > auxiliary component NAA35 (1):
Lsat_1_v5_gn_8_61061

Identifier: 18.2.3
Parent bin: Protein modification > acetylation
Child terms with annotated genes: Protein modification > acetylation > NatC N-terminal acetylase complex > catalytic component NAA30 (1); Protein modification > acetylation > NatC N-terminal acetylase complex > auxiliary component NAA35 (1)
